Chorismate biosynthesis in Sulfuracidifex tepidarius

Class: Metabolic intermediate biosynthesis. Proteins placed by automatic annotation (unreviewed entries).

Sub-pathway: chorismate from D-erythrose 4-phosphate and phosphoenolpyruvate
Step 3 of 7: 3-dehydroquinate dehydratase (EC 4.2.1.10). Genes: aroD (IC006_1563, A0A510DVQ3)
  3-dehydroquinate = 3-dehydroshikimate + H2O [RHEA:21096]
Step 4 of 7: shikimate dehydrogenase (NADP(+)) (EC 1.1.1.25). Genes: aroE (IC006_1559, A0A510DW47)
  shikimate + NADP(+) = 3-dehydroshikimate + NADPH + H(+) [RHEA:17737]
Step 5 of 7: shikimate kinase (EC 2.7.1.71). Genes: aroK (IC006_1561, A0A510DVK0)
  shikimate + ATP = 3-phosphoshikimate + ADP + H(+) [RHEA:13121]
Step 6 of 7: 3-phosphoshikimate 1-carboxyvinyltransferase (EC 2.5.1.19). Genes: aroA (IC006_1562, A0A510DVJ8)
  3-phosphoshikimate + phosphoenolpyruvate = 5-O-(1-carboxyvinyl)-3-phosphoshikimate + phosphate [RHEA:21256]
Step 7 of 7: chorismate synthase (EC 4.2.3.5). Genes: aroC (IC006_1560, A0A510E4N0)
  5-O-(1-carboxyvinyl)-3-phosphoshikimate = chorismate + phosphate [RHEA:21020]
